Organism: Streptomyces reniochalinae. Proteins placed by automatic annotation (unreviewed entries).

Sub-pathway: D-alanine from L-alanine
Step 1 of 1: alanine racemase (EC 5.1.1.1). Genes: alr (DQ392_11110, A0A367EMW0)
  L-alanine = D-alanine [RHEA:20249]

Pathway: D-alanine biosynthesis (amino-acid biosynthesis) in Streptomyces reniochalinae.
